Organism: Boechera stricta
Source: BstrictaCyc enzyme list, placed on PMN pathways by enzyme name (computationally predicted pathway/genome database)

Reaction steps:
1. 2 ATP + hydrogen carbonate + ammonium => 2 ADP + phosphate + carbamoyl phosphate + 2 H+ (EC 6.3.4.16)
   enzyme: ammonia-dependent carbamoyl-phosphate synthase, encoded by Bostr.19424s0855, Bostr.15697s0285, Bostr.0556s0455, Bostr.30057s0073
2. L-ornithine + carbamoyl phosphate <=> H+ + L-citrulline + phosphate (EC 2.1.3.3)
   enzyme: ornithine carbamoyltransferase, encoded by Bostr.3288s0183, Bostr.22495s0010, Bostr.12659s0091
   follows step 5
3. L-aspartate + L-citrulline + ATP => H+ + L-arginino-succinate + diphosphate + AMP (EC 6.3.4.5)
   enzyme: argininosuccinate synthase, encoded by Bostr.7867s0289, Bostr.15774s0185
4. L-arginino-succinate => L-arginine + fumarate (EC 4.3.2.1)
   enzyme: argininosuccinate lyase, encoded by Bostr.13175s0013
5. H2O + L-arginine => urea + L-ornithine (EC 3.5.3.1)
   enzyme: arginase, encoded by Bostr.9686s0015

Genes (11): Bostr.19424s0855, Bostr.15697s0285, Bostr.0556s0455, Bostr.30057s0073, Bostr.3288s0183, Bostr.22495s0010, Bostr.12659s0091, Bostr.7867s0289, Bostr.15774s0185, Bostr.13175s0013, Bostr.9686s0015

The pathway described above is: urea cycle

Identifier: PWY-4984
Synonyms: Krebs ornithine cycle; Krebs-Henseleit cycle
Pathway class: Nitrogen Compound Metabolism
Evidence in the reference record: computational

Summary (from the reference record of this pathway):
General background: L-arginine is an essential protein amino acid which is involved in a variety of vital cellular and developmental functions and is metabolized in several pathways, e.g. in the urea cycle (this pathway). Arginine contributes to the biosynthesis of polyamines (compare superpathway of polyamine biosynthesis), represents a storage and transport form of nitrogen and is a precursor for the formation of the signaling molecule nitric oxide (NO) (see citrulline-nitric oxide cycle) [PMID 13958361]. It has been shown that in plants arginine embodies the highest amount of free amino acid nitrogen which can reach up to 50% in developing seedlings [PMID 16666818]. In this cycle urea is formed from two amino groups stemming from arginine and ammonia. In comparison to ammonia urea is a rather nontoxic compound and may serve as storage compound for recyclable nitrogen. About the pathway: Most but not all enzymes involved in the urea cycle have been characterized in plants. While information about argininosuccinate synthase and carbamoyl phosphate synthase (ammonia) remains sparse the three residual enzymes, ornithine carbamoyltransferase, argininosuccinate lyase and arginase have been distinguished in Arabidopsis thaliana. The cDNA encoding for ornithine carbamoyltransferase (OTC) catalyzing the formation of citrulline has been identified from a T-DNA-tagged mutant [PMID 10561504] and the argininosuccinate lyase, the enzyme that reversibly converts argininosuccinate to arginine and fumarate has been partially purified from Arabidopsis [PMID 17651442]. The last step in the pathway the hydrolyzation of arginine to form ornithine under the liberation of urea is catalyzed by arginase. The enzymatic activity has bee confirmed by functional complementation of an arginase-deficient yeast mutant [PMID 7770544]. Arginase has been localized to mitochondria in soybean [PMID 10787060] which is also expected to be the case for other plants. Therefore arginine must enter the mitochondrion for further metabolization (e.g. arginase), and the resulting ornithine is exported from this organelle indicating the existence of amino acid transporters involved in the pathway. Recently mitochondrial transporters specific for arginine have been found and characterized in Arabidopsis supporting the current view of the pathway [PMID 16730327].
